Organism: Robbsia andropogonis. Proteins placed by automatic annotation (unreviewed entries).

Sub-pathway: UDP-N-acetyl-alpha-D-glucosamine from N-acetyl-alpha-D-glucosamine 1-phosphate
Step 1 of 1: UDP-N-acetylglucosamine diphosphorylase (EC 2.7.7.23); glucosamine-1-phosphate N-acetyltransferase (EC 2.3.1.157). Genes: glmU (WM40_03670, A0A0F5K380)
  N-acetyl-alpha-D-glucosamine 1-phosphate + UTP + H(+) = UDP-N-acetyl-alpha-D-glucosamine + diphosphate [RHEA:13509]
  alpha-D-glucosamine 1-phosphate + acetyl-CoA = N-acetyl-alpha-D-glucosamine 1-phosphate + CoA + H(+) [RHEA:13725]

Pathway: UDP-N-acetyl-alpha-D-glucosamine biosynthesis (nucleotide-sugar biosynthesis) in Robbsia andropogonis.
